Biosynthesis of various plant secondary metabolites - Herbiconiux salviae
KEGG pathway hea00999
Organism: Herbiconiux salviae (Prokaryotes > Bacteria > Actinomycetota > Herbiconiux)
The steps and any description are KEGG's general ones. This genome's genes are matched to them by orthology.
Class: Metabolism > Biosynthesis of other secondary metabolites

Reactions:
  L-Methionine => S-Adenosyl-L-methionine. Orthophosphate + Diphosphate + S-Adenosyl-L-methionine <=> ATP + L-Methionine + H2O (R00177, EC 2.5.1.6). Catalysed by S-adenosylmethionine synthetase: HL652_08115.
  cis-beta-D-Glucosyl-2-hydroxycinnamate => cis-2-Hydroxycinnamate. cis-beta-D-Glucosyl-2-hydroxycinnamate + H2O <=> cis-2-Hydroxycinnamate + D-Glucose (R04998, EC 3.2.1.21). Catalysed by beta-glucosidase: HL652_02215, HL652_06685; beta-glucosidase: HL652_10365, HL652_11670, HL652_15555, HL652_19410.
